Organism: Theobroma umbraticum. Proteins placed by automatic annotation (unreviewed entries).

Member: zeaxanthin epoxidase (EC 1.14.15.21). Genes: LOC110409363 (A0A6J0ZIN0)
  all-trans-zeaxanthin + 4 reduced [2Fe-2S]-[ferredoxin] + 2 O2 + 4 H(+) = all-trans-violaxanthin + 4 oxidized [2Fe-2S]-[ferredoxin] + 2 H2O [RHEA:32443]

Pathway: abscisate biosynthesis (plant hormone biosynthesis) in Theobroma umbraticum.
